Cornified envelope formation - Vallitalea guaymasensis
KEGG pathway vgu04382
Organism: Vallitalea guaymasensis (Prokaryotes > Bacteria > Clostridia > Vallitalea)
Derived from the reference map by orthology, which does not show that the pathway is active here.
Class: Organismal Systems > Development and regeneration

[Genes]
- HYG85_16425: discoidin domain-containing protein [K01201; EC 3.2.1.45]
- hutH (HYG85_18610): histidine ammonia-lyase [K01745; EC 4.3.1.3]
